# Solute transport > carrier-mediated transport > CDF superfamily > CaCA family > cation exchanger (NCL/EF-CAX)

Organism: Oryza brachyantha
Source: MapMan bin assignment (PLAZA 5.0)

Genes assigned to this bin (2):
- LOC102712578 (sodium/calcium exchanger NCL1)
- OB02G19370

Identifier: 24.2.9.1.4
Parent bin: Solute transport > carrier-mediated transport > CDF superfamily > CaCA family
